# Tyrosine metabolism - Methylocapsa sp. D3K7
KEGG pathway medk00350
Organism: Methylocapsa sp. D3K7 (Prokaryotes > Bacteria > Alphaproteobacteria > Methylocapsa)
Genes are placed on KEGG's reference pathway by orthology. The organism may not use every step.
Class: Metabolism > Amino acid metabolism

[Tyrosine degradation, tyrosine => homogentisate (module M00044, partly present)]
1) L-Tyrosine <=> 3-(4-Hydroxyphenyl)pyruvate. L-Tyrosine + 2-Oxoglutarate <=> 3-(4-Hydroxyphenyl)pyruvate + L-Glutamate (R00734, EC 2.6.1.1, 2.6.1.9). Catalysed by aspartate aminotransferase: QEV83_05580; histidinol-phosphate aminotransferase: QEV83_06255.
2) 3-(4-Hydroxyphenyl)pyruvate => Homogentisate. 3-(4-Hydroxyphenyl)pyruvate + Oxygen <=> Homogentisate + CO2 (R02521, EC 1.13.11.27). Catalysed by 4-hydroxyphenylpyruvate dioxygenase: hppD (QEV83_14175).
3) Homogentisate => 4-Maleylacetoacetate. Homogentisate + Oxygen <=> 4-Maleylacetoacetate (R02519, EC 1.13.11.5). Catalysed by homogentisate 1,2-dioxygenase: hmgA (QEV83_14190).
4) 4-Maleylacetoacetate <=> 4-Fumarylacetoacetate (R03181, EC 5.2.1.2). Catalysed by maleylacetoacetate isomerase: maiA (QEV83_14200).
5) 4-Fumarylacetoacetate => Acetoacetate + Fumarate. Acetoacetate + Fumarate <=> 4-Fumarylacetoacetate + H2O (R01364, EC 3.7.1.2). Catalysed by fumarylacetoacetate (FAA) hydrolase: QEV83_14195.

[Further reactions]
  3-Fumarylpyruvate => Pyruvate + Fumarate. 3-Fumarylpyruvate + H2O <=> Fumarate + Pyruvate (R01085, EC 3.7.1.20). Catalysed by fumarylpyruvate hydrolase: QEV83_12805.
  3,4-Dihydroxyphenylethyleneglycol <=> 3,4-Dihydroxymandelaldehyde. 3,4-Dihydroxyphenylethyleneglycol + NAD+ <=> 3,4-Dihydroxymandelaldehyde + NADH + H+ (R04880, EC 1.1.1.1). Catalysed by alcohol dehydrogenase, propanol-preferring: QEV83_16565.
